Pathway: Phosphotransferase system (PTS) - Bacillus glycinifermentans
KEGG pathway bgy02060
Organism: Bacillus glycinifermentans (Prokaryotes > Bacteria > Bacilli > Bacillus)
The steps and any description are KEGG's general ones. This genome's genes are matched to them by orthology.
Class: Environmental Information Processing > Membrane transport

Interactions and regulation (reference wiring, genes placed by orthology)
  ptsI activates ptsH by phosphorylation.
  ptsH activates ypqE, nagP/BGLY_0275 [nagE], ybbF/sacP/BGLY_0865 [scrA], BGLY_4591 [bglF]/BGLY_4604 [bglF]/BGLY_4680 [bglF], the complex of treP + ypqE, the complex of licC group (licC, BGLY_2770 [celB], BGLY_2835 [celB], BGLY_4564 [celB]) + gmuB/licB/BGLY_2771 [celA] + licA/BGLY_2836 [celC], BGLY_0518 [cmtB]/BGLY_0517 [mtlA], the complex of levG + levF + levE + BGLY_3142 [levD], the complex of BGLY_4271 [srlE] + BGLY_4270 [srlB] + BGLY_4272 [srlA], the complex of BGLY_4578 [gatB] + BGLY_4577 [gatC] + BGLY_4579 [gatA], ptsG and manP by phosphorylation.
  ypqE is linked to D-Glucose 6-phosphate (relation type not given).
  ptsG is linked to D-Glucose 6-phosphate (relation type not given).
  nagP/BGLY_0275 [nagE] is linked to N-Acetyl-D-glucosamine 6-phosphate (relation type not given).
  ypqE is linked to Maltose 6'-phosphate/D-Glucose 6-phosphate (relation type not given).
  The complex of levG + levF + levE + BGLY_3142 [levD] is linked to D-Fructose 1-phosphate (relation type not given).
  BGLY_4591 [bglF]/BGLY_4604 [bglF]/BGLY_4680 [bglF] is linked to Arbutin 6-phosphate/Salicin 6-phosphate (relation type not given).
  ybbF/sacP/BGLY_0865 [scrA] is linked to Sucrose 6-phosphate (relation type not given).
  ypqE is linked to Arbutin 6-phosphate/Salicin 6-phosphate/6-Phospho-beta-D-glucosyl-(1,4)-D-glucose (relation type not given).
  ypqE is linked to N-Acetylmuramic acid 6-phosphate (relation type not given).
  The complex of treP + ypqE is linked to alpha,alpha'-Trehalose 6-phosphate (relation type not given).
  The complex of BGLY_4578 [gatB] + BGLY_4577 [gatC] + BGLY_4579 [gatA] is linked to Galactitol 1-phosphate (relation type not given).
  The complex of BGLY_4271 [srlE] + BGLY_4270 [srlB] + BGLY_4272 [srlA] is linked to Sorbitol 6-phosphate (relation type not given).
  manP activates D-Mannose 6-phosphate by phosphorylation.
  BGLY_0518 [cmtB]/BGLY_0517 [mtlA] is linked to D-Mannitol 1-phosphate (relation type not given).
  The complex of licC group + gmuB/licB/BGLY_2771 [celA] + licA/BGLY_2836 [celC] is linked to N,N'-Diacetylchitobiose 6'-phosphate/6-Phospho-beta-D-glucosyl-(1,4)-D-glucose (relation type not given).
  ptsH activates fruA/BGLY_3940 [fruA]/BGLY_3941 [fruB] by phosphorylation.
  D-Glucose is linked to ypqE (relation type not given).
  fruK/BGLY_4576 [fruK] is linked to beta-D-Fructose 1,6-bisphosphate (relation type not given).
  N-Acetyl-D-glucosamine is linked to nagP/BGLY_0275 [nagE] (relation type not given).
  Maltose/D-Glucose is linked to ypqE (relation type not given).
  D-Glucose/D-Glucoside is linked to ptsG (relation type not given).
  D-Fructose is linked to the complex of levG + levF + levE + BGLY_3142 [levD] (relation type not given).
  Sucrose is linked to ybbF/sacP/BGLY_0865 [scrA] (relation type not given).
  Arbutin/Salicin is linked to BGLY_4591 [bglF]/BGLY_4604 [bglF]/BGLY_4680 [bglF] (relation type not given).
  Arbutin/Salicin/Cellobiose is linked to ypqE (relation type not given).
  alpha,alpha-Trehalose is linked to the complex of treP + ypqE (relation type not given).
  N-Acetylmuramate is linked to ypqE (relation type not given).
  D-Sorbitol is linked to the complex of BGLY_4271 [srlE] + BGLY_4270 [srlB] + BGLY_4272 [srlA] (relation type not given).
  Galactitol is linked to the complex of BGLY_4578 [gatB] + BGLY_4577 [gatC] + BGLY_4579 [gatA] (relation type not given).
  Mannitol is linked to BGLY_0518 [cmtB]/BGLY_0517 [mtlA] (relation type not given).
  D-Mannose activates manP by phosphorylation.
  Cellobiose/Chitobiose is linked to the complex of licC group + gmuB/licB/BGLY_2771 [celA] + licA/BGLY_2836 [celC] (relation type not given).

Genes
  fruK (BGLY_1647): 1-phosphofructokinase [K00882; EC 2.7.1.56]
  BGLY_4576: 1-phosphofructokinase [K00882; EC 2.7.1.56]
  malP (BGLY_0876): PTS maltose-specific transporter subunit IICB [K02750; EC 2.7.1.208, 2.7.1.-]
  BGLY_4591: PTS beta-glucoside-specific transporter subunit IIBCA [K02757; EC 2.7.1.-]
  BGLY_4604: PTS beta-glucoside-specific transporter subunit IIBCA [K02757; EC 2.7.1.-]
  BGLY_4680: PTS system beta-glucoside-specific transporter subunit IIABC [K02757; EC 2.7.1.-]
  BGLY_2836: Oligo-beta-mannoside-specific phosphotransferase enzyme IIA component [K02759; EC 2.7.1.196, 2.7.1.205]
  licA (BGLY_4509): PTS lichenan-specific transporter subunit IIA [K02759; EC 2.7.1.196, 2.7.1.205]
  BGLY_2771: phosphotransferase system, lactose/cellobiose-specific IIB subunit [K02760; EC 2.7.1.196, 2.7.1.205]
  gmuB (BGLY_2837): Oligo-beta-mannoside-specific phosphotransferase enzyme IIB component [K02760; EC 2.7.1.196, 2.7.1.205]
  licB (BGLY_4507): Lichenan-specific phosphotransferase enzyme IIB component [K02760; EC 2.7.1.196, 2.7.1.205]
  BGLY_2770: PTS lactose/cellobiose IIC component [K02761]
  BGLY_2835: oligo-alpha-mannoside phosphotransferase system enzyme IIC [K02761]
  licC (BGLY_4508): PTS lichenan-specific transporter subunit IIC [K02761]
  BGLY_4564: PTS lichenan-specific transporter subunit IIC [K02761]
  BGLY_3941: PTS system fructose-specific transporter subunit IIABC [K02768; EC 2.7.1.202]
  fruA (BGLY_1648): PTS system fructose-specific EIIABC component [K02770; EC 2.7.1.202]
  BGLY_3940: PTS system fructose-specific transporter subunit IIABC [K02770; EC 2.7.1.202]
  levG (BGLY_3139): Fructose permease IID component [K02771]
  BGLY_4579: BigG family transcription antiterminator [K02773; EC 2.7.1.200]
  BGLY_4578: PTS system lactose/cellobiose-specific transporter subunit IIB [K02774; EC 2.7.1.200]
  BGLY_4577: PTS system galactitol-specific transporter subunit IIC [K02775]
  ypqE (BGLY_2630): PTS system IIA component [K02777; EC 2.7.1.-]
  BGLY_4270: glucitol/sorbitol-specific phosphotransferase system IIA component [K02781; EC 2.7.1.198]
  BGLY_4271: phosphotransferase [K02782; EC 2.7.1.198]
  BGLY_4272: phosphotransferase enzyme II [K02783]
  ptsH (BGLY_1590): Phosphocarrier protein HPr [K02784]
  BGLY_0518: PTS system mannitol-specific transporter subunit IIA [K02798; EC 2.7.1.197]
  BGLY_0517: PTS system mannitol-specific EIICB component [K02800; EC 2.7.1.197]
  BGLY_0275: PTS N-acetylglucosamine-specific transporter subunit IICB [K02804; EC 2.7.1.193]
  nagP (BGLY_4713): PTS N-acetylglucosamine-specific transporter subunit IICB [K02804; EC 2.7.1.193]
  ybbF (BGLY_0173): phosphotransferase system EIIBC domain-containing protein [K02810; EC 2.7.1.211]
  BGLY_0865: negative regulator of SacY [K02810; EC 2.7.1.211]
  sacP (BGLY_4421): PTS system sucrose-specific EIIBC component [K02810; EC 2.7.1.211]
  treP (BGLY_0814): PTS system trehalose-specific EIIBC component [K02819; EC 2.7.1.201]
  ptsI (BGLY_1591): Phosphoenolpyruvate-protein phosphotransferase [K08483; EC 2.7.3.9]
  BGLY_3142: PTS system fructose-specific transporter subunit IIA [K11194; EC 2.7.1.202]
  levE (BGLY_3141): Fructose-specific phosphotransferase enzyme IIB component [K11195; EC 2.7.1.202]
  levF (BGLY_3140): Fructose permease IIC component [K11196]
  ptsG (BGLY_1589): PTS system glucose-specific EIICBA component [K20118; EC 2.7.1.199]
  manP (BGLY_2333): PTS system mannose-specific EIIBCA component [K25814; EC 2.7.1.191]
